# Oxidative phosphorylation - Lactococcus taiwanensis
KEGG pathway lti00190
Organism: Lactococcus taiwanensis (Prokaryotes > Bacteria > Bacilli > Lactococcus)
Derived from the reference map by orthology, which does not show that the pathway is active here.
Class: Metabolism > Energy metabolism

Genes:
* JW886_04470: FAD-dependent oxidoreductase [K03885; EC 1.6.5.9]
* JW886_03990: cytochrome ubiquinol oxidase subunit I [K00425; EC 7.1.1.7]
* cydB (JW886_03995): cytochrome d ubiquinol oxidase subunit II [K00426; EC 7.1.1.7]
* JW886_08325: F0F1 ATP synthase subunit alpha [K02111; EC 7.1.2.2, 7.2.2.1]
* atpD (JW886_08315): F0F1 ATP synthase subunit beta [K02112; EC 7.1.2.2, 7.2.2.1]
* JW886_08320: F0F1 ATP synthase subunit gamma [K02115]
* JW886_08330: F0F1 ATP synthase subunit delta [K02113]
* JW886_08310: F0F1 ATP synthase subunit epsilon [K02114]
* atpB (JW886_08340): F0F1 ATP synthase subunit [K02108]
* atpF (JW886_08335): F0F1 ATP synthase subunit [K02109]
* JW886_08345: F0F1 ATP synthase subunit

Modules complete in this genome:
* F-type ATPase, prokaryotes and chloroplasts (M00157)
